Organism: Streptococcus mutans UA159. Proteins placed by automatic annotation (unreviewed entries).

Sub-pathway: L-cysteine from L-serine
Step 1 of 2: serine O-acetyltransferase (EC 2.3.1.30). Genes: cysE (SMU_157, Q8DWB0)
  L-serine + acetyl-CoA = O-acetyl-L-serine + CoA [RHEA:24560]
Step 2 of 2: cysteine synthase (EC 2.5.1.47). Genes: cysK (SMU_496, Q8DVJ2)
  O-acetyl-L-serine + hydrogen sulfide = L-cysteine + acetate [RHEA:14829]

Pathway: L-cysteine biosynthesis (amino-acid biosynthesis) in Streptococcus mutans UA159.
